Pathway: Sphingolipid metabolism - Tatumella sp. TA1
KEGG pathway tatu00600
Organism: Tatumella sp. TA1 (Prokaryotes > Bacteria > Enterobacteria > Tatumella)
Derived from the reference map by orthology, which does not show that the pathway is active here.
Only part of this genome's gene assignments is listed here.
Class: Metabolism > Lipid metabolism

## Reactions
* Lactosylceramide => Glucosylceramide. Lactosylceramide + H2O <=> Glucosylceramide + D-Galactose (R03355, EC 3.2.1.23). Catalysed by beta-galactosidase: EFZ10_08885.
